One subsystem of EMBL GEMs Niastella koreensis GR20 10, a genome-scale metabolic model of Niastella koreensis GR20 10: 11 reactions and 9 genes.
The model file names no subsystems; reactions are grouped by the subsystem or pathway that their identifiers have in BiGG, VMH, KEGG or MetaCyc, so a group may be only a fragment of its pathway.

1. Alkaline phosphatase  Dihydroneopterin, EC 3.1.3.1
   2-Amino-4-hydroxy-6-(erythro-1,2,3-trihydroxypropyl)dihydropteridine triphosphate + 3 H2O => Dihydroneopterin + 2 H+ + 3 Phosphate  (cytosol)
   Genes: WP_049815556.1

2. Glycolaldehyde dehydrogenase, EC 1.2.1.21
   Glycolaldehyde + H2O + NAD+ => Glycolate + 2 H+ + NADH  (cytosol)
   Genes: WP_014222746.1

3. 2-amino-4-hydroxy-6-hydroxymethyldihydropteridine diphosphokinase
   ATP + 2 Amino 4 hydroxy 6 hydroxymethyl 7 8 dihydropteridine => AMP + H+ + 2 Amino 4 hydroxy 6 hydroxymethyl 7 8 dihydropteridine diphosphate  (cytosol)
   Genes: WP_014217240.1

4. Dihydropteroate synthase, EC 2.5.1.15
   4-Aminobenzoate + 2 Amino 4 hydroxy 6 hydroxymethyl 7 8 dihydropteridine diphosphate => Dihydropteroate + Diphosphate  (cytosol)
   Genes: WP_014217240.1 or WP_014218287.1

5. Methylenetetrahydrofolate dehydrogenase (NADP), EC 1.5.1.5
   5,10-Methylenetetrahydrofolate + NADP+ <=> 5,10-Methenyltetrahydrofolate + NADPH  (cytosol)
   Genes: WP_014216482.1

6. Methenyltetrahydrofolate cyclohydrolase, EC 3.5.4.9
   H2O + 5,10-Methenyltetrahydrofolate <=> 10-Formyltetrahydrofolate + H+  (cytosol)
   Genes: WP_014216482.1

7. Formyltetrahydrofolate deformylase, EC 3.5.1.10
   10-Formyltetrahydrofolate + H2O => Formate + H+ + 5,6,7,8-Tetrahydrofolate  (cytosol)
   Genes: WP_014218871.1

8. Tetrahydrofolate aminomethyltransferase, EC 2.1.2.10
   H2O + 5,10-Methenyltetrahydrofolate => 5-Formyltetrahydrofolate + H+  (cytosol)
   Genes: WP_041347712.1

9. 5 formethyltetrahydrofolate cyclo ligase, EC 6.3.3.2
   5-Formyltetrahydrofolate + ATP => ADP + 5,10-Methenyltetrahydrofolate + Phosphate  (cytosol)
   Genes: WP_014217210.1

10. 5,10-methylenetetrahydrofolate reductase (NADH), EC 1.5.1.20
   2 H+ + 5,10-Methylenetetrahydrofolate + NADH => 5-Methyltetrahydrofolate + NAD+  (cytosol)
   Genes: WP_014222219.1

11. 5 10 methylenetetrahydrofolatereductase  NADPH, EC 1.5.1.20
   2 H+ + 5,10-Methylenetetrahydrofolate + NADPH => 5-Methyltetrahydrofolate + NADP+  (cytosol)
   Genes: WP_014222219.1

Subsystem: Folate Metabolism